Pathway: Endocrine and other factor-regulated calcium reabsorption - Phascolarctos cinereus (koala)
KEGG pathway pcw04961
Organism: Phascolarctos cinereus (koala) (Eukaryotes > Animals > Mammals > other Metatheria)
The steps and any description are KEGG's general ones. This genome's genes are matched to them by orthology.
Class: Organismal Systems > Excretory system

## Interactions and regulation (reference wiring, genes placed by orthology)
  PTH activates PTH1R.
  PTH1R activates GNAS.
  GNAS activates ADCY6/ADCY9.
  ADCY6/ADCY9 activates 3',5'-Cyclic AMP.
  3',5'-Cyclic AMP activates PRKACB/PRKACA/110199822 [PKA].
  PRKACB/PRKACA/110199822 [PKA] activates TRPV5 by phosphorylation.
  Calcitriol binds VDR.
  VDR induces expression of TRPV5, CALB1 and SLC8A2/SLC8A3/SLC8A1.
  Estradiol-17beta binds ESR1.
  ESR1 induces expression of TRPV5, CALB1, ATP2B3 group (ATP2B3, ATP2B2, ATP2B1, ATP2B4, LOC110196403, LOC110203727) and SLC8A2/SLC8A3/SLC8A1.
  RAB11A binds TRPV5.
  TRPV5 binds RAB11A.
  KL activates ATP1A2 group (ATP1A2, ATP1A1, ATP1A3, ATP1B2, ATP1B3, ATP1B1, ATP1B4, FXYD2, 110203115 [ATP1A]).
  ATP1A2 group indirectly activates SLC8A2/SLC8A3/SLC8A1.
  KL activates TRPV5.
  BDKRB2 activates GNAQ.
  GNAQ activates PLCB3 group (PLCB3, PLCB1, PLCB4, PLCB2).
  PLCB3 group activates Diacylglycerol.
  Diacylglycerol activates PRKCA/PRKCB/PRKCG.
  PRKCA/PRKCB/PRKCG activates TRPV5 by phosphorylation.
  Calcium cation binds CALB1.
  Calcium cation dissociates from CALB1.

## Genes
  DNM1 (110193696): dynamin-1 isoform X1 [K01528; EC 3.6.5.5]
  DNM3 (110196995): dynamin-3 isoform X1 [K01528; EC 3.6.5.5]
  FXYD2 (110210628): sodium/potassium-transporting ATPase subunit gamma isoform X1 [K01538]
  ATP1A2 (110203112): sodium/potassium-transporting ATPase subunit alpha-2 [K01539; EC 7.2.2.13]
  110203115: sodium\/potassium-transporting ATPase subunit alpha-2-like isoform X1 [K01539; EC 7.2.2.13]
  ATP1A1 (110219354): sodium/potassium-transporting ATPase subunit alpha-1 [K01539; EC 7.2.2.13]
  ATP1A3 (110220180): LOW QUALITY PROTEIN: sodium/potassium-transporting ATPase subunit alpha-3 [K01539; EC 7.2.2.13]
  ATP1B2 (110194460): sodium/potassium-transporting ATPase subunit beta-2 [K01540]
  ATP1B3 (110197228): sodium/potassium-transporting ATPase subunit beta-3 [K01540]
  ATP1B1 (110199765): sodium/potassium-transporting ATPase subunit beta-1 [K01540]
  ATP1B4 (110200046): protein ATP1B4 [K01540]
  PRKCA (110218307): protein kinase C alpha type [K02677; EC 2.7.11.13]
  BDKRB2 (110222400): B2 bradykinin receptor [K03916]
  110199822: cAMP-dependent protein kinase catalytic subunit alpha [K04345; EC 2.7.11.11]
  PRKACB (110209926): cAMP-dependent protein kinase catalytic subunit beta [K04345; EC 2.7.11.11]
  PRKACA (110214178): cAMP-dependent protein kinase catalytic subunit alpha isoform X1 [K04345; EC 2.7.11.11]
  PTH1R (110216991): parathyroid hormone\/parathyroid hormone-related peptide receptor isoform X1 [K04585]
  GNAS (110205152): guanine nucleotide-binding protein G(s) subunit alpha [K04632]
  GNAQ (110214560): guanine nucleotide-binding protein G(q) subunit alpha [K04634]
  CLTA (110220450): clathrin light chain A isoform X1 [K04644]
  CLTB (110216800): clathrin light chain B [K04645]
  CLTC (110212051): clathrin heavy chain 1 isoform X1 [K04646]
  CLTCL1 (110215136): clathrin heavy chain 2 isoform X1 [K04646]
  TRPV5 (110216231): transient receptor potential cation channel subfamily V member 5 [K04974]
  PTH (110218925): parathyroid hormone [K05261]
  SLC8A2 (110202404): sodium/calcium exchanger 2 [K05849]
  SLC8A3 (110208379): sodium/calcium exchanger 3 isoform X1 [K05849]
  SLC8A1 (110218488): sodium/calcium exchanger 1 isoform X1 [K05849]
  LOC110196403 (110196403): P-type Ca2+ transporter type 2B [K05850; EC 7.2.2.10]
  ATP2B3 (110201535): P-type Ca2+ transporter type 2B [K05850; EC 7.2.2.10]
  LOC110203727 (110203727): P-type Ca2+ transporter type 2B [K05850; EC 7.2.2.10]
  ATP2B2 (110204871): P-type Ca2+ transporter type 2B [K05850; EC 7.2.2.10]
  ATP2B1 (110213232): P-type Ca2+ transporter type 2B [K05850; EC 7.2.2.10]
  ATP2B4 (110219533): P-type Ca2+ transporter type 2B [K05850; EC 7.2.2.10]
  PLCB3 (110195440): LOW QUALITY PROTEIN: 1-phosphatidylinositol 4,5-bisphosphate phosphodiesterase beta-3 [K05858; EC 3.1.4.11]
  PLCB1 (110207938): 1-phosphatidylinositol 4,5-bisphosphate phosphodiesterase beta-1 isoform X1 [K05858; EC 3.1.4.11]
  PLCB4 (110207974): 1-phosphatidylinositol 4,5-bisphosphate phosphodiesterase beta-4 isoform X1 [K05858; EC 3.1.4.11]
  PLCB2 (110223673): 1-phosphatidylinositol 4,5-bisphosphate phosphodiesterase beta-2 isoform X1 [K05858; EC 3.1.4.11]
  RAB11A (110206052): ras-related protein Rab-11A [K07904]
  ADCY6 (110201474): LOW QUALITY PROTEIN: adenylate cyclase type 6 [K08046; EC 4.6.1.1]
  ADCY9 (110214660): LOW QUALITY PROTEIN: adenylate cyclase type 9 [K08049; EC 4.6.1.1]
  VDR (110201495): LOW QUALITY PROTEIN: vitamin D3 receptor [K08539]
  ESR1 (110208556): LOW QUALITY PROTEIN: estrogen receptor [K08550]
  AP2A2 (110202989): LOW QUALITY PROTEIN: AP-2 complex subunit alpha-2 [K11824]
  AP2A1 (110219786): AP-2 complex subunit alpha-1 isoform X1 [K11824]
  AP2B1 (110221387): AP-2 complex subunit beta-1 [K11825]
  AP2M1 (110221202): AP-2 complex subunit mu-1 [K11826]
  AP2S1 (110202370): AP-2 complex subunit sigma-1 [K11827]
  KL (110215601): klotho [K14756; EC 3.2.1.31]
  CALB1 (110203275): calbindin [K14757]
  PRKCB (110214622): protein kinase C beta type isoform X1 [K19662; EC 2.7.11.13]
  PRKCG (110220182): LOW QUALITY PROTEIN: protein kinase C gamma type [K19663; EC 2.7.11.13]
  DNM2 (110214222): dynamin 2 [K23484; EC 3.6.5.5]
